Valine, leucine, and isoleucine metabolism in Brevibacillus panacihumi W25
Subsystem of EMBL GEMs Brevibacillus panacihumi W25, a genome-scale metabolic model of Brevibacillus panacihumi W25. It holds 19 reactions and 18 genes.
The model file names no subsystems; reactions are grouped by the subsystem or pathway that their identifiers have in BiGG, VMH, KEGG or MetaCyc, so a group may be only a fragment of its pathway.

1. 3-hydroxyisobutyryl-CoA hydrolase (3HBCOAHL), EC 3.1.2.4
   H2O + (S)-3-Hydroxyisobutyryl-CoA => CoA + H+ + 3-Hydroxy-2-methylpropanoate  (cytosol)

2. Acetolactate synthase (ACLS), EC 2.2.1.6
   H+ + 2 Pyruvate => (S)-2-Acetolactate + CO2  (cytosol)
   Genes: (WP_023555660.1 and WP_023555661.1) or (WP_023555660.1 and WP_023557549.1)

3. Ketol-acid reductoisomerase (2,3-dihydroxy-3-methylbutanoate) (KARA1), EC 1.1.1.86
   (R)-2,3-Dihydroxy-3-methylbutanoate + NADP+ <=> (S)-2-Acetolactate + H+ + NADPH  (cytosol)
   Genes: WP_023555659.1

4. Acyl CoA dehydrogenase  isobutyryl CoA (ACOADH2), EC 1.3.99.2
   O2 + 2 Isobutyryl-CoA => 2 H2O + 2 2-Methylprop-2-enoyl-CoA  (cytosol)
   Genes: WP_023554761.1 or WP_023556826.1 or WP_023558378.1

5. Dihydroxy-acid dehydratase (2,3-dihydroxy-3-methylbutanoate) (DHAD1), EC 4.2.1.9
   (R)-2,3-Dihydroxy-3-methylbutanoate => 3-Methyl-2-oxobutanoate + H2O  (cytosol)
   Genes: WP_023557842.1

6. 2-isopropylmalate synthase (IPPS), EC 2.3.3.13
   3-Methyl-2-oxobutanoate + Acetyl-CoA + H2O => 3-Carboxy-3-hydroxy-4-methylpentanoate + CoA + H+  (cytosol)
   Genes: WP_023555658.1 or WP_023555809.1 or WP_023557928.1

7. 2-isopropylmalate hydratase (IPPMIb), EC 4.2.1.33
   2-Isopropylmaleate + H2O <=> 3-Carboxy-3-hydroxy-4-methylpentanoate  (cytosol)
   Genes: WP_023554360.1 and WP_031305325.1

8. Valine dehydrogenase (VALDHr), EC 1.4.1.23, 1.4.1.9
   H2O + NAD+ + L-Valine <=> 3-Methyl-2-oxobutanoate + H+ + NADH + Ammonium  (cytosol)
   Genes: WP_023554526.1

9. Valine transaminase (VALTA), EC 2.6.1.6
   2-Oxoglutarate + L-Valine <=> 3-Methyl-2-oxobutanoate + L-Glutamate  (cytosol)
   Genes: WP_023555697.1

10. Isoleucine transaminase (ILETA), EC 2.6.1.42
   2-Oxoglutarate + L-Isoleucine <=> (S)-3-Methyl-2-oxopentanoate + L-Glutamate  (cytosol)
   Genes: WP_023555697.1

11. Leucine transaminase (LEUTA), EC 2.6.1.67
   2-Oxoglutarate + L-Leucine <=> 4-Methyl-2-oxopentanoate + L-Glutamate  (cytosol)
   Genes: WP_023555697.1

12. L leucine dehydrogenase (LLEUDr), EC 1.4.1.9
   H2O + L-Leucine + NAD+ <=> 4-Methyl-2-oxopentanoate + H+ + NADH + Ammonium  (cytosol)
   Genes: WP_023554526.1

13. 3-isopropylmalate dehydrogenase (IPMD), EC 1.1.1.85
   3-Carboxy-2-hydroxy-4-methylpentanoate + NAD+ => 3-Carboxy-4-methyl-2-oxopentanoate + H+ + NADH  (cytosol)
   Genes: WP_023555657.1

14. 2-Oxo-4-methyl-3-carboxypentanoate decarboxylation (OMCDC), EC 1.1.1.85
   3-Carboxy-4-methyl-2-oxopentanoate + H+ => 4-Methyl-2-oxopentanoate + CO2  (cytosol)
   Genes: WP_023555657.1 (can also be spontaneous)

15. 3-isopropylmalate dehydratase (IPPMIa), EC 4.2.1.33
   3-Carboxy-2-hydroxy-4-methylpentanoate <=> 2-Isopropylmaleate + H2O  (cytosol)
   Genes: WP_023554360.1 and WP_031305325.1

16. L-threonine deaminase (THRD_L), EC 4.3.1.19
   L-Threonine => 2-Oxobutanoate + Ammonium  (cytosol)
   Genes: WP_023556241.1 or WP_023558110.1

17. 2-aceto-2-hydroxybutanoate synthase (ACHBS), EC 2.2.1.6
   2-Oxobutanoate + H+ + Pyruvate => (S)-2-Aceto-2-hydroxybutanoate + CO2  (cytosol)
   Genes: (WP_023555660.1 and WP_023555661.1) or (WP_023555660.1 and WP_023557549.1)

18. Ketol-acid reductoisomerase (2-Acetolactate) (KARA2), EC 1.1.1.86
   (S)-2-Aceto-2-hydroxybutanoate + H+ + NADPH <=> (R)-2,3-Dihydroxy-3-methylpentanoate + NADP+  (cytosol)
   Genes: WP_023555659.1

19. Dihydroxy-acid dehydratase (2,3-dihydroxy-3-methylpentanoate) (DHAD2), EC 4.2.1.9
   (R)-2,3-Dihydroxy-3-methylpentanoate => (S)-3-Methyl-2-oxopentanoate + H2O  (cytosol)
   Genes: WP_023557842.1

Genes: WP_023555660.1, WP_023555661.1, WP_023557549.1, WP_023554761.1, WP_023556826.1, WP_023558378.1, WP_023557842.1, WP_023555697.1, WP_023555657.1, WP_023554360.1, WP_031305325.1, WP_023555658.1, WP_023555809.1, WP_023557928.1, WP_023555659.1, WP_023554526.1, WP_023556241.1, WP_023558110.1